[NiFe] hydrogenase maturation in Streptomyces chartreusis

Class: Protein modification. Proteins placed by automatic annotation (unreviewed entries).

Member. Genes: hypF (HUT05_10670, A0A7H8T2N7)
  C-terminal L-cysteinyl-[HypE protein] + carbamoyl phosphate + ATP + H2O = C-terminal S-carboxamide-L-cysteinyl-[HypE protein] + AMP + phosphate + diphosphate + H(+) [RHEA:55636]
